Pyruvate fermentation in Enterococcus faecalis V583

Class: Fermentation. Proteins placed by automatic annotation (unreviewed entries).

Sub-pathway: formate from pyruvate
Step 1 of 1: formate C-acetyltransferase (EC 2.3.1.54). Genes: pflB (EF_1613, Q834N1)
  formate + acetyl-CoA = pyruvate + CoA [RHEA:11844]
